Carbohydrate-active enzymes of one genome, by CAZy family (locus or protein name [GenBank protein]).
Glycoside Hydrolases (GH) in 45 proteins; GlycosylTransferases (GT) in 35 proteins; Polysaccharide Lyases (PL) in 3 proteins; Carbohydrate Esterases (CE) in 4 proteins; Auxiliary Activitys (AA) in 2 proteins; Carbohydrate-Binding Modules (CBM) in 15 proteins

GH2
  DP16_2189 [AIL07890.1]
GH3
  DP16_181 [AIL08513.1]
  DP16_3228 [AIL07351.1]
  DP16_3287 [AIL10099.1]
  DP16_2483 (ExoP) [AIL10340.1]
GH13
  DP16_1128 [AIL08440.1]
  DP16_2664 (TreY) [AIL07952.1]
  DP16_1123 [AIL09799.1]
  DP16_2551 [AIL07711.1]
GH15
  DP16_4635 [AIL06270.1]
GH18
  DP16_338 [AIL08910.1]
GH19
  DP16_3152 [AIL06643.1]
  DP16_3425 [AIL05948.1]
GH20
  DP16_4362 [AIL10268.1]
GH23
  DP16_2844 [AIL06739.1]
  DP16_4379 [AIL06204.1]
  DP16_1656 [AIL07430.1]
GH23+CBM50
  DP16_889 [AIL07682.1]
  DP16_285 [AIL09996.1]
GH24
  DP16_393 [AIL06885.1]
  DP16_928 [AIL08589.1]
GH31+CBM32+CBM51
  DP16_3932 [AIL08235.1]
GH73
  DP16_2304 (FlgJ) [AIL09346.1]
GH77
  DP16_2665 (MalQ) [AIL06305.1]
GH92
  DP16_4444 [AIL06490.1]
  DP16_2184 [AIL07207.1]
  DP16_2615 [AIL07437.1]
GH97
  DP16_1125 [AIL08697.1]
GH102
  DP16_3569 [AIL07471.1]
GH103
  DP16_4340 (MltB) [AIL06349.1]
  DP16_3738 [AIL07272.1]
GH104
  DP16_1954 (R) [AIL09881.1]
  DP16_1005 (R) [AIL08291.1]
GH109
  DP16_3934 (NagA) [AIL07412.1]
GH144
  DP16_539 [AIL06555.1]
GH186
  DP16_3634 [AIL07450.1]
GHnc
  DP16_3532 [AIL06113.1]
  DP16_3144 [AIL10425.1]
  DP16_4341 (RlpA) [AIL09262.1]
  DP16_984 [AIL08792.1]
GT1
  DP16_3789 [AIL08474.1]
GT2
  DP16_2461 [AIL07894.1]
  DP16_3821 [AIL07977.1]
  DP16_600 [AIL06266.1]
  DP16_4259 [AIL09820.1]
  DP16_4223 [AIL08239.1]
  DP16_49 [AIL10351.1]
  DP16_674 [AIL08363.1]
  DP16_504 (PgaC) [AIL09249.1]
  DP16_3779 [AIL08190.1]
  DP16_88 [AIL07391.1]
  DP16_2948 [AIL06371.1]
GT4
  DP16_857 [AIL06995.1]
  DP16_307 [AIL08065.1]
  DP16_4446 [AIL06390.1]
  DP16_4221 [AIL09785.1]
GT5
  DP16_2668 (GlgA) [AIL08731.1]
GT9
  DP16_956 [AIL06242.1]
GT19
  DP16_1547 (LpxB) [AIL07746.1]
GT20
  DP16_4634 (OtsA) [AIL07354.1]
GT28
  DP16_646 (MurG) (possible fragment) [AIL09376.1]
GT30
  DP16_4449 [AIL08026.1]
GT41
  DP16_757 [AIL07236.1]
GT51
  DP16_4556 [AIL08464.1]
  DP16_127 (PbpC) [AIL08047.1]
  DP16_87 (MtgA) [AIL08946.1]
  DP16_50 (MrcB) [AIL07187.1]
GT83
  DP16_156 [AIL09870.1]
GT119
  DP16_645 (FtsW) [AIL07456.1]
  DP16_4338 (MrdB) [AIL05973.1]
  DP16_4339 (MrdB) [AIL10218.1]
GT121
  DP16_4222 [AIL07056.1]
  DP16_4447 [AIL06177.1]
GTnc
  DP16_2953 [AIL07919.1]
  DP16_599 [AIL08242.1]
PL5
  DP16_1528 [AIL06723.1]
PL6
  DP16_2514 [AIL09216.1]
PL17
  DP16_2515 [AIL07805.1]
CE4+GH153
  DP16_505 (PgaB) [AIL06035.1]
CE9
  DP16_4368 (NagA) [AIL09211.1]
  DP16_3927 (NagA) [AIL06127.1]
CE11
  DP16_652 (LpxC) [AIL09265.1]
AA10+CBM73
  DP16_3864 [AIL09102.1]
  DP16_3863 [AIL09302.1]
CBM12+GH18
  DP16_2991 (ChtA) [AIL06115.1]
CBM32
  DP16_2116 [AIL10414.1]
  DP16_543 [AIL06509.1]
CBM48+GH13
  DP16_2663 (GlgX) [AIL09939.1]
  DP16_2667 (GlgB) [AIL09658.1]
  DP16_2666 [AIL10460.1]
CBM50
  DP16_4124 [AIL07089.1]
  DP16_1772 [AIL07608.1]
  DP16_4216 [AIL09382.1]

The entry described above is Stenotrophomonas maltophilia 13637.